A KEGG organism pathway
Organism: Caulobacter segnis (Prokaryotes > Bacteria > Alphaproteobacteria > Caulobacter)
Projected from a reference pathway through KEGG orthologs, so not all of it need apply to this organism.

Reaction sequence 1
1. Sulfate <=> Adenylyl sulfate. ATP + Sulfate <=> Diphosphate + Adenylyl sulfate (R00529, EC 2.7.7.4). Catalysed by bifunctional enzyme CysN/CysC: Cseg_1543; sulfate adenylyltransferase subunit 2: Cseg_1544.
2. Adenylyl sulfate => 3'-Phosphoadenylyl sulfate. ATP + Adenylyl sulfate <=> ADP + 3'-Phosphoadenylyl sulfate (R00509, EC 2.7.1.25). Catalysed by bifunctional enzyme CysN/CysC: Cseg_1543.
3. 3'-Phosphoadenylyl sulfate => Sulfite. Thioredoxin + 3'-Phosphoadenylyl sulfate <=> Thioredoxin disulfide + Sulfite + Adenosine 3',5'-bisphosphate (R02021, EC 1.8.4.8). Catalysed by phosphoadenosine phosphosulfate reductase: Cseg_1248.
4. Sulfite <=> Hydrogen sulfide. Hydrogen sulfide + 3 NADP+ + 3 H2O <=> Sulfite + 3 NADPH + 3 H+ (R00858, EC 1.8.1.2). Catalysed by sulfite reductase (NADPH) flavoprotein alpha-component: Cseg_3549; sulfite reductase (NADPH) hemoprotein beta-component: Cseg_1246.

Reaction sequence 2
1. L-Serine => O-Acetyl-L-serine. L-Serine + Acetyl-CoA <=> O-Acetyl-L-serine + CoA (R00586, EC 2.3.1.30). Catalysed by serine O-acetyltransferase: Cseg_1050.
2. O-Acetyl-L-serine + Hydrogen sulfide => L-Cysteine. O-Acetyl-L-serine + Hydrogen sulfide <=> L-Cysteine + Acetate (R00897, EC 2.5.1.47). Catalysed by cysteine synthase: Cseg_1907, Cseg_2468, Cseg_4112.

Reaction sequence 3 (genes listed for only part of it)
1. S,S-Dimethyl-beta-propiothetin => 3-(Methylthio)propanoate. Reaction R10333. No gene is listed for this step.
2. 3-(Methylthio)propanoate => 3-(Methylthio)propanoyl-CoA. ATP + 3-(Methylthio)propanoate + CoA <=> AMP + Diphosphate + 3-(Methylthio)propanoyl-CoA (R10820, EC 6.2.1.44). Catalysed by 3-(methylthio)propionyl---CoA ligase: Cseg_0711, Cseg_2371, Cseg_2531, Cseg_3963.
3. 3-(Methylthio)propanoyl-CoA => 3-(Methylthio)acryloyl-CoA. 3-(Methylthio)propanoyl-CoA + Acceptor <=> 3-(Methylthio)acryloyl-CoA + Reduced acceptor (R11130, EC 1.3.99.41). Catalysed by 3-(methylsulfanyl)propanoyl-CoA dehydrogenase: Cseg_0075, Cseg_0299.
4. 3-(Methylthio)acryloyl-CoA => Methanethiol + Acetaldehyde. Reaction R10936. No gene is listed for this step.

Further reactions
  3'-Phosphoadenylyl sulfate => Adenylyl sulfate. 3'-Phosphoadenylyl sulfate + H2O <=> Adenylyl sulfate + Orthophosphate (R00508, EC 3.1.3.7). Catalysed by 3'(2'), 5'-bisphosphate nucleotidase: Cseg_4027.
  O-Succinyl-L-homoserine + Hydrogen sulfide => Succinate + L-Homocysteine. O-Succinyl-L-homoserine + Hydrogen sulfide <=> L-Homocysteine + Succinate (R01288, EC 2.5.1.-). Catalysed by O-succinylhomoserine sulfhydrylase: Cseg_2889.
  Thiosulfate => Sulfite. Thiosulfate + Cyanide ion <=> Sulfite + Thiocyanate (R01931, EC 2.8.1.1). Catalysed by thiosulfate/3-mercaptopyruvate sulfurtransferase: Cseg_1906.
  L-Homoserine => O-Succinyl-L-homoserine. Succinyl-CoA + L-Homoserine <=> CoA + O-Succinyl-L-homoserine (R01777, EC 2.3.1.46). Catalysed by homoserine O-acetyltransferase/O-succinyltransferase: Cseg_0404, Cseg_0751.
  Alkanesulfonate => Sulfite. Alkanesulfonate + Reduced FMN + Oxygen <=> Aldehyde + FMN + Sulfite + H2O (R07210, EC 1.14.14.5). Catalysed by alkanesulfonate monooxygenase: Cseg_2036.
  Methanesulfonic acid => Sulfite. Methanesulfonic acid + Reduced FMN + Oxygen <=> FMN + Sulfite + H2O + Formaldehyde (R10206, EC 1.14.14.34, 1.14.14.5). Catalysed by alkanesulfonate monooxygenase: Cseg_2036.

Other genes on the map
  Cseg_3870: sulfate ABC transporter, periplasmic sulfate-binding protein [K23163]
  Cseg_2612: sulfate ABC transporter, inner membrane subunit CysT [K02046]
  Cseg_2611: sulfate ABC transporter, inner membrane subunit CysW [K02047]
  Cseg_2610: sulfate ABC transporter, ATPase subunit [K02045; EC 7.3.2.3]
  Cseg_2022: aliphatic sulfonates family ABC transporter, periplasmic ligand-binding protein [K15553]
  Cseg_2031: extracellular solute-binding protein family 3 [K15553]
  Cseg_2026: binding-protein-dependent transport systems inner membrane component [K15554]
  Cseg_2027: ABC transporter related protein [K15555; EC 7.6.2.14]

Name of this pathway: Sulfur metabolism - Caulobacter segnis
KEGG pathway cse00920
Class: Metabolism > Energy metabolism

Sulfur is an essential element for life and the metabolism of organic sulfur compounds plays an important role in the global sulfur cycle. Sulfur occurs in various oxidation states ranging from +6 in sulfate to -2 in sulfide (H2S). Sulfate reduction can occur in both an energy consuming assimilatory pathway and an energy producing dissimilatory pathway. The assimilatory pathway, which is found in a wide range of organisms, produces reduced sulfur compounds for the biosynthesis of S-containing amino acids and does not lead to direct excretion of sulfide. In the dissimilatory pathway, which is restricted to obligatory anaerobic bacterial and archaeal lineages, sulfate (or sulfur) is the terminal electron acceptor of the respiratory chain producing large quantities of inorganic sulfide. Both pathways start from the activation of sulfate by reaction with ATP to form adenylyl sulfate (APS). In the assimilatory pathway APS is converted to 3'-phosphoadenylyl sulfate (PAPS) and then reduced to sulfite, and sulfite is further reduced to sulfide by the assimilatory sulfite reductase. In the dissimilatory pathway APS is directly reduced to sulfite, and sulfite is further reduced to sulfide by the dissimilatory sulfite reductase. The capacity for oxidation of sulfur is quite widespread among bacteria and archaea, comprising phototrophs and chemolithoautotrophs. The SOX (sulfur-oxidation) system is a well-known sulfur oxidation pathway and is found in both photosynthetic and non-photosynthetic sulfur-oxidizing bacteria. Green sulfur bacteria and purple sulfur bacteria carry out anoxygenic photosynthesis with reduced sulfur compounds such as sulfide and elemental sulfur, as well as thiosulfate (in some species with the SOX system), as the electron donor for photoautotrophic growth. In some chemolithoautotrophic sulfur oxidizers (such as Thiobacillus denitrificans), it has been suggested that dissimilatory sulfur reduction enzymes operate in the reverse direction, forming a sulfur oxidation pathway from sulfite to APS and then to sulfate.

Modules complete in this genome
  Cysteine biosynthesis, serine => cysteine (M00021)
  Assimilatory sulfate reduction, sulfate => H2S (M00176)
